L-lysine biosynthesis via DAP pathway in [Clostridium] clostridioforme 90A6

Class: Amino-acid biosynthesis. Proteins placed by automatic annotation (unreviewed entries).

Sub-pathway: (S)-tetrahydrodipicolinate from L-aspartate
Step 1 of 4: aspartate kinase (EC 2.7.2.4). Genes: HMPREF1083_00674 (R0BU81), HMPREF1083_01801 (R0CXQ3)
  L-aspartate + ATP = 4-phospho-L-aspartate + ADP [RHEA:23776]
Step 3 of 4: 4-hydroxy-tetrahydrodipicolinate synthase (EC 4.3.3.7). Genes: dapA (HMPREF1083_01264, R0DC99), dapA (HMPREF1083_00603, R0DDQ8)
  L-aspartate 4-semialdehyde + pyruvate = (2S,4S)-4-hydroxy-2,3,4,5-tetrahydrodipicolinate + H2O + H(+) [RHEA:34171]
Step 4 of 4: 4-hydroxy-tetrahydrodipicolinate reductase (EC 1.17.1.8). Genes: dapB (HMPREF1083_00602, R0D378)
  (S)-2,3,4,5-tetrahydrodipicolinate + NAD(+) + H2O = (2S,4S)-4-hydroxy-2,3,4,5-tetrahydrodipicolinate + NADH + H(+) [RHEA:35323]
  (S)-2,3,4,5-tetrahydrodipicolinate + NADP(+) + H2O = (2S,4S)-4-hydroxy-2,3,4,5-tetrahydrodipicolinate + NADPH + H(+) [RHEA:35331]

Sub-pathway: DL-2,6-diaminopimelate from (S)-tetrahydrodipicolinate
Step 1 of 1: diaminopimelate dehydrogenase (EC 1.4.1.16). Genes: HMPREF1083_03559 (R0CU54)
  meso-2,6-diaminopimelate + NADP(+) + H2O = (S)-2-amino-6-oxoheptanedioate + NH4(+) + NADPH + H(+) [RHEA:13561]

Sub-pathway: LL-2,6-diaminopimelate from (S)-tetrahydrodipicolinate (aminotransferase route)
Step 1 of 1: LL-diaminopimelate aminotransferase (EC 2.6.1.83). Genes: dapL (HMPREF1083_02212, R0CYU9)
  (2S,6S)-2,6-diaminopimelate + 2-oxoglutarate = (S)-2,3,4,5-tetrahydrodipicolinate + L-glutamate + H2O + H(+) [RHEA:23988]

Sub-pathway: LL-2,6-diaminopimelate from (S)-tetrahydrodipicolinate (succinylase route)
Step 3 of 3: succinyl-diaminopimelate desuccinylase (EC 3.5.1.18). Genes: HMPREF1083_04182 (R0CHB2), HMPREF1083_00878 (R0DDY0)
  N-succinyl-(2S,6S)-2,6-diaminopimelate + H2O = (2S,6S)-2,6-diaminopimelate + succinate [RHEA:22608]

Sub-pathway: DL-2,6-diaminopimelate from LL-2,6-diaminopimelate
Step 1 of 1: diaminopimelate epimerase (EC 5.1.1.7). Genes: dapF (HMPREF1083_02208, R0D934), dapF (HMPREF1083_02211, R0DAW9)
  (2S,6S)-2,6-diaminopimelate = meso-2,6-diaminopimelate [RHEA:15393]
